Protein biosynthesis > organelle machinery > mitochondrial ribosome biogenesis > large ribosomal subunit proteome > component uL11m
Oryza sativa Japonica Group, MapMan bin assignment (MapMan store resource 541)

Identifier: 17.6.1.2.9
Parent bin: Protein biosynthesis > organelle machinery > mitochondrial ribosome biogenesis > large ribosomal subunit proteome

Genes assigned to this bin (1):
- LOC4348843 (large ribosomal subunit protein uL11m)
